Galactose metabolism in Carboxydocella thermautotrophica DSM 16521

Class: Carbohydrate metabolism. Proteins placed by automatic annotation (unreviewed entries).

Member: UDP-glucose 4-epimerase (EC 5.1.3.2). Genes: SAMN02745885_00043 (A0A1T4L693)
  UDP-alpha-D-glucose = UDP-alpha-D-galactose [RHEA:22168]
